Fatty acid biosynthesis in Bordetella ansorpii

Class: Lipid metabolism. Proteins placed by automatic annotation (unreviewed entries).

Member: enoyl-[acyl-carrier-protein] reductase (NADH) (EC 1.3.1.9). Genes: envM_1 (SAMEA3906486_02875, A0A157SJH6), envM_2 (SAMEA3906486_04551, A0A157SRX1)
  a 2,3-saturated acyl-[ACP] + NAD(+) = a (2E)-enoyl-[ACP] + NADH + H(+) [RHEA:10240]
Member: beta-ketoacyl-[acyl-carrier-protein] synthase III (EC 2.3.1.180). Genes: fabH (SAMEA3906486_04742, A0A157STF1)
  malonyl-[ACP] + acetyl-CoA + H(+) = 3-oxobutanoyl-[ACP] + CO2 + CoA [RHEA:12080]
Member: 3-oxoacyl-[acyl-carrier-protein] reductase (EC 1.1.1.100). Genes: fabG_29 (SAMEA3906486_04740, A0A157ST40)
  a (3R)-hydroxyacyl-[ACP] + NADP(+) = a 3-oxoacyl-[ACP] + NADPH + H(+) [RHEA:17397]
Member: beta-ketoacyl-[acyl-carrier-protein] synthase I (EC 2.3.1.41); beta-ketoacyl-[acyl-carrier-protein] synthase II (EC 2.3.1.179). Genes: fabF (SAMEA3906486_04738, A0A157ST54)
  a fatty acyl-[ACP] + malonyl-[ACP] + H(+) = a 3-oxoacyl-[ACP] + holo-[ACP] + CO2 [RHEA:22836]
  (9Z)-hexadecenoyl-[ACP] + malonyl-[ACP] + H(+) = 3-oxo-(11Z)-octadecenoyl-[ACP] + holo-[ACP] + CO2 [RHEA:55040]
Other members. Genes: acpP (SAMEA3906486_04739, A0A157MKS1), fabE (SAMEA3906486_04242, A0A157SQG1)
